Transport in Roseovarius lutimaris DSM 28463
Subsystem of EMBL GEMs Roseovarius lutimaris DSM 28463, a genome-scale metabolic model of Roseovarius lutimaris DSM 28463. It holds 48 reactions and 55 genes.
The model file names no subsystems; reactions are grouped by the subsystem or pathway that their identifiers have in BiGG, VMH, KEGG or MetaCyc, so a group may be only a fragment of its pathway.

reaction | equation | compartment | EC | gene rule | PMID
2 Phosphoglycolate transport inout via proton symport | H+ [extracellular space] + 2-Phosphoglycolate [extracellular space] <=> 2-Phosphoglycolate [cytosol] + H+ [cytosol] | several | - | - | -
L-alanine transport via ABC system | ATP [cytosol] + H2O [cytosol] + L-Alanine [extracellular space] => ADP [cytosol] + L-Alanine [cytosol] + H+ [cytosol] + Phosphate [cytosol] | several | - | WP_092834333.1 and WP_092840320.1 and WP_092841176.1 and WP_092842274.1 and WP_092842316.1 | -
R R  butanediol transport | R R 2 3 Butanediol [cytosol] <=> R R 2 3 Butanediol [extracellular space] | several | - | - | -
Cadminum transport out via antiport | Cadmium [cytosol] + H+ [extracellular space] + Potassium [extracellular space] => H+ [cytosol] + Potassium [cytosol] + Cadmium [extracellular space] | several | - | WP_092838949.1 | -
Choline transport via ABC system | ATP [cytosol] + H2O [cytosol] + Choline [extracellular space] => ADP [cytosol] + Choline [cytosol] + H+ [cytosol] + Phosphate [cytosol] | several | - | WP_088652217.1 and WP_092836049.1 | -
Choline sulfate transport in via ABC system | ATP [cytosol] + H2O [cytosol] + Choline sulfate [extracellular space] => ADP [cytosol] + H+ [cytosol] + Phosphate [cytosol] + Choline sulfate [cytosol] | several | - | - | -
Copper export via ATPase | ATP [cytosol] + Cu2+ [cytosol] + H2O [cytosol] => ADP [cytosol] + H+ [cytosol] + Phosphate [cytosol] + Cu2+ [extracellular space] | several | 3.6.3.4 | WP_092836016.1 | -
Diacetyl transport out via proton antiport | H+ [extracellular space] + Diacetyl [cytosol] => H+ [cytosol] + Diacetyl [extracellular space] | several | - | - | -
D-alanine transport via proton symport | D-Alanine [extracellular space] + H+ [extracellular space] <=> D-Alanine [cytosol] + H+ [cytosol] | several | - | WP_092841643.1 | -
Dipeptide transport via ABC system  cgly | ATP [cytosol] + H2O [cytosol] + Cys-Gly [extracellular space] => ADP [cytosol] + Cys-Gly [cytosol] + H+ [cytosol] + Phosphate [cytosol] | several | - | WP_092834046.1 and WP_092835319.1 and WP_092836253.1 and WP_092837280.1 | -
D-serine transport via proton symport | H+ [extracellular space] + D-Serine [extracellular space] <=> H+ [cytosol] + D-Serine [cytosol] | several | - | WP_092841643.1 | -
Ethanolamine transport inout via proton symport | Ethanolamine [extracellular space] + H+ [extracellular space] => Ethanolamine [cytosol] + H+ [cytosol] | several | - | WP_092840994.1 | -
Iron (II) transport via ABC system | ATP [cytosol] + H2O [cytosol] + Fe2+ [extracellular space] => ADP [cytosol] + Fe2+ [cytosol] + H+ [cytosol] + Phosphate [cytosol] | several | - | WP_092837171.1 | -
D-fructose transport via PEP:Pyr PTS | Phosphoenolpyruvate [cytosol] + D-Fructose [extracellular space] => D-Fructose 1-phosphate [cytosol] + Pyruvate [cytosol] | several | - | WP_092833687.1 | -
D-glucose transport via ABC system | ATP [cytosol] + H2O [cytosol] + D-Glucose [extracellular space] => ADP [cytosol] + D-Glucose [cytosol] + H+ [cytosol] + Phosphate [cytosol] | several | 3.6.3.17 | WP_092833991.1 and WP_092836134.1 and WP_092839306.1 | -
L-glutamate transport via ABC system | ATP [cytosol] + H2O [cytosol] + L-Glutamate [extracellular space] => ADP [cytosol] + L-Glutamate [cytosol] + H+ [cytosol] + Phosphate [cytosol] | several | 3.6.3.21 | WP_092842019.1 and WP_092842404.1 | -
Glycine transport via ABC system | ATP [cytosol] + H2O [cytosol] + Glycine [periplasm] => ADP [cytosol] + Glycine [cytosol] + H+ [cytosol] + Phosphate [cytosol] | several | - | WP_092841824.1 and WP_092841825.1 and WP_092841827.1 and WP_092841885.1 | -
Glycine betaine transport via ABC system | ATP [cytosol] + H2O [cytosol] + Glycine betaine [extracellular space] => ADP [cytosol] + Glycine betaine [cytosol] + H+ [cytosol] + Phosphate [cytosol] | several | - | WP_088652217.1 and WP_092836049.1 | -
Glycine betaine transport via proton symport, reversible | Glycine betaine [extracellular space] + H+ [extracellular space] <=> Glycine betaine [cytosol] + H+ [cytosol] | several | - | WP_092836950.1 | -
Sn-Glycerol 3-phosphate transport via ABC system | ATP [cytosol] + H2O [cytosol] + Glycerol 3-phosphate [extracellular space] => ADP [cytosol] + Glycerol 3-phosphate [cytosol] + H+ [cytosol] + Phosphate [cytosol] | several | 3.6.3.20 | WP_092839587.1 and WP_092839590.1 and WP_092839593.1 and WP_092839806.1 | -
Hexanesulfonate transport via ABC system | ATP [cytosol] + H2O [cytosol] + Hexanesulfonate [extracellular space] => ADP [cytosol] + H+ [cytosol] + Phosphate [cytosol] + Hexanesulfonate [cytosol] | several | - | - | -
L-histidine transport via ABC system | ATP [cytosol] + H2O [cytosol] + L-Histidine [extracellular space] => ADP [cytosol] + H+ [cytosol] + L-Histidine [cytosol] + Phosphate [cytosol] | several | 3.6.3.21 | WP_092833339.1 and WP_092833345.1 and WP_092834286.1 and WP_092834288.1 | -
L-isoleucine transport via ABC system | ATP [cytosol] + H2O [cytosol] + L-Isoleucine [extracellular space] => ADP [cytosol] + H+ [cytosol] + L-Isoleucine [cytosol] + Phosphate [cytosol] | several | - | WP_092834333.1 and WP_092840320.1 and WP_092841176.1 and WP_092842274.1 and WP_092842316.1 | -
L-leucine transport via ABC system | ATP [cytosol] + H2O [cytosol] + L-Leucine [extracellular space] => ADP [cytosol] + H+ [cytosol] + L-Leucine [cytosol] + Phosphate [cytosol] | several | - | (WP_092834333.1 and WP_092840320.1 and WP_092841176.1 and WP_092842273.1 and WP_092842316.1) or (WP_092834333.1 and WP_092840320.1 and WP_092841176.1 and WP_092842274.1 and WP_092842316.1) | -
L lysine transport out via proton antiport reversible | L-Lysine [cytosol] + H+ [extracellular space] => H+ [cytosol] + L-Lysine [extracellular space] | several | - | WP_092841352.1 | -
MALTHPabc | ATP [cytosol] + H2O [cytosol] + Maltoheptaose [extracellular space] => ADP [cytosol] + H+ [cytosol] + Maltoheptaose [cytosol] + Phosphate [cytosol] | several | - | WP_092833991.1 and WP_092836134.1 and WP_092839306.1 | -
MAN1P transport inout via proton symport | H+ [extracellular space] + D-Mannose 1-phosphate [extracellular space] <=> H+ [cytosol] + D-Mannose 1-phosphate [cytosol] | several | - | - | -
Magnesium transport in/out via permease (no H+) | Magnesium [extracellular space] => Magnesium [cytosol] | several | - | WP_092839126.1 | -
Sodium proton antiporter (H:NA is 2) | Sodium [cytosol] + 2 H+ [extracellular space] => 2 H+ [cytosol] + Sodium [extracellular space] | several | - | WP_092838955.1 | -
Ammonia ireversible transport (periplasm) | H+ [periplasm] + Ammonium [periplasm] => H+ [cytosol] + Ammonium [cytosol] | several | - | WP_092840226.1 | -
Nickel transport via ABC system | ATP [cytosol] + H2O [cytosol] + Nickel [extracellular space] => ADP [cytosol] + H+ [cytosol] + Nickel [cytosol] + Phosphate [cytosol] | several | 3.6.3.24 | - | -
O-antigen unit (O5) translocase | H+ [periplasm] + Undecaprenyl diphosphate galactose-rhamnose-mannose-abequose-acetyl [cytosol] => H+ [cytosol] + Undecaprenyl diphosphate galactose-rhamnose-mannose-abequose-acetyl [periplasm] | several | - | - | -
O-antigen unit (O5) translocase | Undecaprenyl diphosphate galactose-rhamnose-mannose-abequose-acetyl [periplasm] => Undecaprenyl diphosphate galactose-rhamnose-mannose-abequose-acetyl [extracellular space] | several | - | - | -
Phosphate transport via ABC system | ATP [cytosol] + H2O [cytosol] + Phosphate [extracellular space] => ADP [cytosol] + H+ [cytosol] + 2 Phosphate [cytosol] | several | 3.6.3.27 | WP_092833643.1 | -
Phosphate transport in/out via three Na+ symporter | 3 Sodium [extracellular space] + Phosphate [extracellular space] => 3 Sodium [cytosol] + Phosphate [cytosol] | several | - | WP_092836876.1 | -
L-proline transport via ABC system | ATP [cytosol] + H2O [cytosol] + L-Proline [extracellular space] => ADP [cytosol] + H+ [cytosol] + Phosphate [cytosol] + L-Proline [cytosol] | several | - | WP_088652217.1 and WP_092836049.1 | -
Putrescine transport via ABC system | ATP [cytosol] + H2O [cytosol] + Putrescine [extracellular space] => ADP [cytosol] + H+ [cytosol] + Phosphate [cytosol] + Putrescine [cytosol] | several | 3.6.3.31 | (WP_092835462.1 and WP_092835464.1 and WP_092835466.1 and WP_092835468.1) or (WP_092836128.1 and WP_092842214.1 and WP_092842215.1 and WP_092842216.1) | -
D-ribose transport via ABC system | ATP [cytosol] + H2O [cytosol] + D-Ribose [extracellular space] => ADP [cytosol] + H+ [cytosol] + Phosphate [cytosol] + D-Ribose [cytosol] | several | 3.6.3.17 | WP_092833991.1 and WP_092836134.1 and WP_092839306.1 | -
Sulfate transport in via proton symport | H+ [extracellular space] + Sulfate [extracellular space] => H+ [cytosol] + Sulfate [cytosol] | several | - | WP_092835810.1 or WP_092836729.1 or WP_092838186.1 | -
Spermidine transport via ABC system | ATP [cytosol] + H2O [cytosol] + Spermidine [extracellular space] => ADP [cytosol] + H+ [cytosol] + Phosphate [cytosol] + Spermidine [cytosol] | several | 3.6.3.31 | WP_092836128.1 and WP_092842214.1 and WP_092842215.1 and WP_092842216.1 | -
Sulfur diffusion | Sulfur [extracellular space] <=> Sulfur [cytosol] | several | - | none (spontaneous) | -
Sulfate transport via ABC system | ATP [cytosol] + H2O [cytosol] + Sulfate [extracellular space] => ADP [cytosol] + H+ [cytosol] + Phosphate [cytosol] + Sulfate [cytosol] | several | 3.6.3.25 | WP_092835810.1 | -
Trehalose  transport via ABC system | ATP [cytosol] + H2O [cytosol] + Trehalose [extracellular space] => ADP [cytosol] + H+ [cytosol] + Phosphate [cytosol] + Trehalose [cytosol] | several | - | WP_092833991.1 and WP_092836134.1 and WP_092839306.1 | -
Thiosulfate transport via ABC system | ATP [cytosol] + H2O [cytosol] + Thiosulfate [extracellular space] => ADP [cytosol] + H+ [cytosol] + Phosphate [cytosol] + Thiosulfate [cytosol] | several | 3.6.3.25 | WP_092835810.1 | -
Uracil transport in via proton symport | H+ [extracellular space] + Uracil [extracellular space] => H+ [cytosol] + Uracil [cytosol] | several | - | WP_092842407.1 | -
L-valine transport via ABC system | ATP [cytosol] + H2O [cytosol] + L-Valine [extracellular space] => ADP [cytosol] + H+ [cytosol] + Phosphate [cytosol] + L-Valine [cytosol] | several | - | WP_092834333.1 and WP_092840320.1 and WP_092841176.1 and WP_092842274.1 and WP_092842316.1 | -
Xanthine transport in via proton symport | H+ [extracellular space] + Xanthine [extracellular space] => H+ [cytosol] + Xanthine [cytosol] | several | - | WP_092833834.1 | -
Zinc transport out via antiport | Zinc [cytosol] + H+ [extracellular space] + Potassium [extracellular space] => H+ [cytosol] + Potassium [cytosol] + Zinc [extracellular space] | several | - | WP_092838949.1 | -